Organism: Pontibacillus yanchengensis Y32. Proteins placed by automatic annotation (unreviewed entries).

Sub-pathway: spermidine from putrescine
Step 1 of 1: spermidine synthase (EC 2.5.1.16). Genes: speE (N782_08995, A0A0A2TE92), speE (N782_03110, A0A0A2TGS1)
  S-adenosyl 3-(methylsulfanyl)propylamine + putrescine = S-methyl-5'-thioadenosine + spermidine + H(+) [RHEA:12721]

Pathway: spermidine biosynthesis (amine and polyamine biosynthesis) in Pontibacillus yanchengensis Y32.
